L-tryptophan biosynthesis in Rhizophagus irregularis DAOM 197198w

Class: Amino-acid biosynthesis. Proteins placed by automatic annotation (unreviewed entries).

Sub-pathway: L-tryptophan from chorismate
Step 4 of 5: indole-3-glycerol-phosphate synthase (EC 4.1.1.48); phosphoribosylanthranilate isomerase (EC 5.3.1.24); anthranilate synthase (EC 4.1.3.27). Genes: RirG_232110 (A0A015K5M2)
  1-(2-carboxyphenylamino)-1-deoxy-D-ribulose 5-phosphate + H(+) = (1S,2R)-1-C-(indol-3-yl)glycerol 3-phosphate + CO2 + H2O [RHEA:23476]
  N-(5-phospho-beta-D-ribosyl)anthranilate = 1-(2-carboxyphenylamino)-1-deoxy-D-ribulose 5-phosphate [RHEA:21540]
  chorismate + L-glutamine = anthranilate + pyruvate + L-glutamate + H(+) [RHEA:21732]
Step 5 of 5: tryptophan synthase (EC 4.2.1.20). Genes: RirG_092460 (A0A015JK37)
  (1S,2R)-1-C-(indol-3-yl)glycerol 3-phosphate + L-serine = D-glyceraldehyde 3-phosphate + L-tryptophan + H2O [RHEA:10532]

Not placed at a step:
Other members. Genes: RirG_090500 (A0A015JS03)
